Cell wall polysaccharide biosynthesis in Mycobacterium rhizamassiliense

Class: Cell wall biogenesis. Proteins placed by automatic annotation (unreviewed entries).

Other members. Genes: MRAB57_1763 (A0A2U3NR06)
